A KEGG organism pathway
Organism: Prunus dulcis (almond) (Eukaryotes > Plants > Eudicots > Rose family)
Projected from a reference pathway through KEGG orthologs, so not all of it need apply to this organism.
Only part of this genome's gene assignments is listed here.

Interactions and regulation (reference wiring, genes placed by orthology):
- 117635782 [MAP2K1] phosphorylates 117630109 [ERK].

Genes:
- 117635782: mitogen-activated protein kinase kinase 6 isoform X1 [K04368; EC 2.7.12.2]
- 117630109: mitogen-activated protein kinase homolog NTF6-like [K04371; EC 2.7.11.24]
- 117613334: rac-like GTP-binding protein 5 [K04392]
- 117618848: rac-like GTP-binding protein ARAC4 [K04392]
- 117621434: rac-like GTP-binding protein RAC2 [K04392]
- 117627194: rac-like GTP-binding protein 3 [K04392]
- 117634878: rac-like GTP-binding protein ARAC1 [K04392]
- 117636090: rac-like GTP-binding protein ARAC7 [K04392]
- 117636513: rac-like GTP-binding protein 5 [K04392]
- 117620819: putative BPI/LBP family protein At1g04970 [K05399]
- 117624329: putative BPI/LBP family protein At1g04970 [K05399]

Name of this pathway: Toll-like receptor signaling pathway - Prunus dulcis (almond)
KEGG pathway pdul04620
Class: Organismal Systems > Immune system
